Mureine biosynthesis in gamma proteobacterium SS-5

Genome GCA_009497875.2 (Gammaproteobacteria); 10 of 11 orthologous groups present.

- MurA, UDP-N-acetylglucosamine enolpyruvyl transferase (COG0766; EC 2.5.1.7): D5125_07495 (QFY89344.1, 419 aa)
- MurB, UDP-N-acetylmuramate dehydrogenase (COG0812; 1.3.1.98): D5125_07100 (QFY89267.1, 293 aa)
- MurC, UDP-N-acetylmuramate-alanine ligase (COG0773; EC 6.3.2.8): D5125_06310 (QFY89121.1, 455 aa), D5125_07105 (QFY89268.1, 472 aa)
- MurD, UDP-N-acetylmuramoylalanine-D-glutamate ligase (COG0771; EC 6.3.2.9): D5125_07120 (QFY89271.1, 465 aa)
- MurE, UDP-N-acetylmuramyl tripeptide synthase (COG0769; EC 6.3.2.13): D5125_07135 (QFY89274.1, 532 aa)
- MurF, UDP-N-acetylmuramyl pentapeptide synthase (COG0770; EC 6.3.2.10): D5125_07130 (QFY89273.1, 456 aa)
- Rfe, UDP-N-acetylmuramyl pentapeptide phosphotransferase/UDP-N-acetylglucosamine-1-phosphate transferase (COG0472; EC 2.7.8.13): D5125_07125 (QFY89272.1, 360 aa)
- MurG, UDP-N-acetylglucosamine:LPS N-acetylglucosamine transferase (COG0707; EC 2.4.1.227): D5125_07110 (QFY89269.1, 360 aa)
- DdlA, D-alanine-D-alanine ligase (COG1181; EC 6.3.2.4): D5125_07095 (QFY89266.1, 318 aa)
- Alr, Alanine racemase (COG0787; EC 5.1.1.1): D5125_10345 (QFY89861.1, 361 aa)
Not found in this genome: MurI (COG0796)
